PpGpp biosynthesis in Macrococcus epidermidis

Class: Purine metabolism. Proteins placed by automatic annotation (unreviewed entries).

Sub-pathway: ppGpp from GTP
Step 1 of 2: GTP diphosphokinase (EC 2.7.6.5). Genes: BHU61_05710 (A0A327ZXK4)
  GTP + ATP = guanosine 3'-diphosphate 5'-triphosphate + AMP [RHEA:22088]

Not placed at a step:
Other members. Genes: BHU61_00935 (A0A327ZUV2), BHU61_02030 (A0A327ZVK0)
